Organism: Fasciola hepatica. Proteins placed by automatic annotation (unreviewed entries).

Other members. Genes: D915_005889 (A0A4E0RQN6)

Pathway: sulfur metabolism (energy metabolism) in Fasciola hepatica.
